# SNARE interactions in vesicular transport - Lagopus muta (rock ptarmigan)
KEGG pathway lmut04130
Organism: Lagopus muta (rock ptarmigan) (Eukaryotes > Animals > Birds > Galliformes)
Projected from a reference pathway through KEGG orthologs, so not all of it need apply to this organism.
Class: Genetic Information Processing > Folding, sorting and degradation

## Interactions and regulation (reference wiring, genes placed by orthology)
* Key: -> activation, -| inhibition, => induced expression, =| repressed expression, --- binding, -+- dissociation, ..> indirect effect, -/- lost interaction, ... state change.
* VAMP1/VAMP3/125697742 [VAMP2] -> the complex of SNAP23 + STX1A/STX3/STX2
* VAMP4 -> the complex of SNAP23 + STX1A/STX3/STX2
* VAMP4 -> the complex of STX16 + STX6 + VTI1A/VTI1B
* YKT6 -> the complex of VTI1A/VTI1B + STX8 + STX7
* BET1L/BET1 -> the complex of SEC22B + GOSR2
* SEC22B -> the complex of BNIP1 + USE1 + STX18

## Genes
* STX1A (125702857): syntaxin-1A isoform X1 [K04560]
* STX3 (125694741): syntaxin-3 isoform X1 [K08486]
* STX2 (125701966): syntaxin-2 isoform X1 [K08486]
* STX11 (125689078): syntaxin-11 [K08487]
* STX19 (125689644): syntaxin-19 [K08487]
* STX7 (125689178): syntaxin-7 [K08488]
* STX16 (125701289): syntaxin-16 isoform X1 [K08489]
* STX17 (125691253): syntaxin-17 [K08491]
* STX18 (125692063): syntaxin-18 isoform X1 [K08492]
* VTI1A (125693549): vesicle transport through interaction with t-SNAREs homolog 1A isoform X1 [K08493]
* VTI1B (125694388): vesicle transport through interaction with t-SNAREs homolog 1B [K08493]
* GOSR1 (125703153): Golgi SNAP receptor complex member 1 isoform X1 [K08495]
* GOSR2 (125684610): Golgi SNAP receptor complex member 2 isoform X1 [K08496]
* BNIP1 (125700410): vesicle transport protein SEC20 isoform X1 [K08497]
* STX6 (125693138): syntaxin-6 [K08498]
* STX8 (125702205): syntaxin-8 isoform X1 [K08501]
* BET1L (125694911): BET1-like protein [K08504]
* BET1 (125695742): BET1 homolog isoform X1 [K08504]
* USE1 (125684825): vesicle transport protein USE1 [K08507]
* SNAP23 (125694507): synaptosomal-associated protein 23 [K08508]
* SNAP29 (125701529): synaptosomal-associated protein 29 [K08509]
* VAMP1 (125703600): vesicle-associated membrane protein 1 [K08510]
* VAMP4 (125693090): vesicle-associated membrane protein 4 [K08513]
* VAMP7 (125699797): vesicle-associated membrane protein 7 [K08515]
* YKT6 (125685191): synaptobrevin homolog YKT6 [K08516]
* SEC22B (125693841): vesicle-trafficking protein SEC22b [K08517]
* 125697742: vesicle-associated membrane protein 2-like [K13504]
* VAMP3 (125703415): vesicle-associated membrane protein 3 [K13505]
